Organism: Lactobacillus delbrueckii subsp. bulgaricus ATCC 11842 = JCM 1002. Proteins placed by automatic annotation (unreviewed entries).

Sub-pathway: (S)-malate from fumarate
Step 1 of 1: fumarate hydratase (EC 4.2.1.2). Genes: citG (Ldb2086, Q1G882)
  (S)-malate = fumarate + H2O [RHEA:12460]

Pathway: tricarboxylic acid cycle (carbohydrate metabolism) in Lactobacillus delbrueckii subsp. bulgaricus ATCC 11842 = JCM 1002.
